Organism: Mesoplasma coleopterae. Proteins placed by automatic annotation (unreviewed entries).

Sub-pathway: D-glyceraldehyde 3-phosphate and acetaldehyde from 2-deoxy-alpha-D-ribose 1-phosphate
Step 2 of 2: deoxyribose-phosphate aldolase (EC 4.1.2.4). Genes: deoC (MCOLE_v1c01340, A0A2K8P1N6)
  2-deoxy-D-ribose 5-phosphate = D-glyceraldehyde 3-phosphate + acetaldehyde [RHEA:12821]

Pathway: 2-deoxy-D-ribose 1-phosphate degradation (carbohydrate degradation) in Mesoplasma coleopterae.
